Inositol phosphate metabolism - Paenibacillus polysaccharolyticus WG01
KEGG pathway ppos00562
Organism: Paenibacillus polysaccharolyticus WG01
Genes are placed on KEGG's reference pathway by orthology. The organism may not use every step.
Only part of this genome's gene assignments is listed here.
Class: Metabolism > Carbohydrate metabolism

Reactions:
- 2-Deoxy-5-keto-D-gluconic acid => 2-Deoxy-5-keto-D-gluconic acid 6-phosphate. 2-Deoxy-5-keto-D-gluconic acid + ATP <=> 2-Deoxy-5-keto-D-gluconic acid 6-phosphate + ADP (R05661, EC 2.7.1.92). Catalysed by 5-dehydro-2-deoxygluconokinase: iolC (ACBP56_02700).
- Glycerone phosphate => D-Glyceraldehyde 3-phosphate. D-Glyceraldehyde 3-phosphate <=> Glycerone phosphate (R01015, EC 5.3.1.1). Catalysed by triosephosphate isomerase (TIM): tpiA (ACBP56_01640).
